Target: Aup1
Organism: Rattus norvegicus (translated from human by orthology)
Identifier: A1L134
Protein name: Lipid droplet-regulating VLDL assembly factor AUP1

Regulation collected from pathway and interaction resources:
1. Binding partners, no direction known: A0A8I5YBM5 [BioGRID, HINT, HuRI, IntAct, SPIKE; PMID 21127063, 34879065, 17353931, 22119785, 32296183]; Itga2b [HPRD, Lit-BM-17; PMID 12042322]